EMBL GEMs Marinobacter mobilis CGMCC 1 7059: Fatty acid activation
Organism: Marinobacter mobilis CGMCC 1 7059
3 reactions and 2 genes.
The model file names no subsystems; reactions are grouped by the subsystem or pathway that their identifiers have in BiGG, VMH, KEGG or MetaCyc, so a group may be only a fragment of its pathway.

reaction | equation | compartment | EC | gene rule | PMID
Fatty acid  CoA ligase  hexadecanoate | ATP + CoA + Hexadecanoate (n-C16:0) => AMP + Palmitoyl-CoA (n-C16:0CoA) + Diphosphate | cytosol | 6.2.1.3 | WP_091812488.1 or WP_091816240.1 | -
Fatty acid  CoA ligase  hexadecenoate | ATP + CoA + Hexadecenoate (n-C16:1) => AMP + Hexadecenoyl-CoA (n-C16:1CoA) + Diphosphate | cytosol | - | WP_091812488.1 | -
Fatty acid  CoA ligase  octadecenoate | ATP + CoA + Octadecenoate (n-C18:1) => AMP + Octadecenoyl-CoA (n-C18:1CoA) + Diphosphate | cytosol | - | WP_091812488.1 | -